Cell wall organisation > hemicellulose > xyloglucan > modification and degradation > 1,2-alpha-fucosidase
Brassica oleracea, MapMan bin assignment (PLAZA 5.0)

Identifier: 21.2.1.2.3
Parent bin: Cell wall organisation > hemicellulose > xyloglucan > modification and degradation

Genes assigned to this bin (1):
- BolC1t00439H
